Target: Cxcr2
Organism: Rattus norvegicus (translated from human by orthology)
Evidence: text mining, prediction, high-throughput screens or automatic expansion of pathway diagrams; not curated as such by hand
Identifier: P35407
Protein name: C-X-C chemokine receptor type 2

Text-mined or predicted regulation:
- Prkacb acts on Cxcr2 [NetworKIN; PMID 17570479]
- Transcription factors without a cited paper, each regulates transcription of Cxcr2: A0A0G2JXN7, Bcl11a, Ebf1, Mef2a, Pax5, Rad21, Tcf12 [ENCODE-distal]; A0A8I5ZMQ8, Egr1, Fos, Hnf4a, Tfap2c [PAZAR, DoRothEA confidence D]
- Phosphorylation at Ser352 by Prkacb [KEA; PMID 17570479]